# Cobalamin transport and metabolism - Sphingobium xenophagum
KEGG pathway shyd04980
Organism: Sphingobium xenophagum (Prokaryotes > Bacteria > Alphaproteobacteria > Sphingobium)
Projected from a reference pathway through KEGG orthologs, so not all of it need apply to this organism.
Class: Organismal Systems > Digestive system

[Interactions and regulation (reference wiring, genes placed by orthology)]
CJD35_02265 [MMAB] activates Cob(II)alamin by binding.
Cobamide coenzyme activates CJD35_12965 [MUT].

[Genes]
CJD35_02265: ATP:cob(I)alamin adenosyltransferase [K00798; EC 2.5.1.17]
CJD35_12965: methylmalonyl-CoA mutase [K01847; EC 5.4.99.2]
CJD35_09405: 5-methyltetrahydrofolate--homocysteine methyltransferase [K00548; EC 2.1.1.13]
metH (CJD35_09410): methionine synthase [K00548; EC 2.1.1.13]
